Pathway: Bacterial secretion system - Citrobacter rodentium
KEGG pathway cro03070
Organism: Citrobacter rodentium (Prokaryotes > Bacteria > Enterobacteria > Citrobacter)
Derived from the reference map by orthology, which does not show that the pathway is active here.
Class: Environmental Information Processing > Membrane transport

Gram-negative bacteria secrete a wide range of proteins whose functions include biogenesis of organelles, such as pilli and flagella, nutrient acquisition, virulence, and efflux of drugs and other toxins. Six distinct secretion systems have been shown to mediate protein export through the inner and outer membranes of Gram-negative bacteria. These pathways are highly conserved throughout the Gram-negative bacterial species. In Gram-positive bacteria, secreted proteins are commonly translocated across the single membrane by the Sec pathway or the two-arginine (Tat) pathway.

Genes
  mchD (ROD_03721): putative microcin secretion protein [K12340]
  tolC (ROD_35821): outer membrane protein TolC [K12340]
  escF (ROD_29721): T3SS structural protein EscF [K03221]
  escC (ROD_30001): T3SS structural protein EscC [K03219]
  escJ (ROD_29981): T3SS structural protein EscJ [K03222]
  escR (ROD_30101): T3SS structural protein EscR [K03226]
  escS (ROD_30092): T3SS structural protein EscS [K03227]
  escT (ROD_30091): T3SS structural protein EscT [K03228]
  escU (ROD_30081): T3SS structural protein EscU [K03229]
  escV (ROD_29941): T3SS structural protein EscV [K03230]
  escN (ROD_29931): T3SS translocator EscN [K03224; EC 7.4.2.8]
  sepQ (ROD_29901): T3SS structural protein SepQ [K03225]
  gspD (ROD_44971): putative T2SS protein D [K02453]
  gspC (ROD_44981): putative T2SS protein C [K02452]
  gspF (ROD_44951): putative T2SS protein F [K02455]
  gspG (ROD_44941): putative T2SS protein G [K02456]
  gspH (ROD_44931): putative T2SS protein H [K02457]
  gspI (ROD_44921): putative T2SS protein I [K02458]
  gspJ (ROD_44911): putative T2SS protein J [K02459]
  gspK (ROD_44901): putative T2SS protein K [K02460]
  gspL (ROD_44891): putative T2SS protein L [K02461]
  gspM (ROD_44881): putative T2SS protein M [K02462]
  gspE (ROD_44961): putative T2SS protein E [K02454; EC 7.4.2.8]
  secD (ROD_04561): protein-export protein [K03072]
  secF (ROD_04571): protein-export protein [K03074]
  secE (ROD_37711): preprotein translocase SecE subunit [K03073]
  secG (ROD_46581): protein-export membrane protein [K03075]
  secY (ROD_45221): preprotein translocase subunit SecY [K03076]
  ROD_04551: putative preprotein translocase subunit [K03210]
  oxaA (ROD_40241): inner membrane protein [K03217]
  secA (ROD_01041): preprotein translocase SecA subunit [K03070; EC 7.4.2.8]
  secM (ROD_01031): secretion monitor precursor [K13301]
  ftsY (ROD_43571): cell division protein [K03110]
  secB (ROD_42071): protein-export protein SecB [K03071]
  ffh (ROD_25601): signal recognition particle protein [K03106; EC 3.6.5.4]
  tatA (ROD_39181): Sec-independent protein translocase protein [K03116]
  tatB (ROD_39171): Sec-independent protein translocase protein [K03117]
  tatC (ROD_39161): Sec-independent protein translocase protein [K03118]
  tatE (ROD_06411): Sec-independent protein translocase protein [K03425]
  triA (ROD_p2501): putative conjugal transfer protein TriA [K03194]
  triB (ROD_p2491): putative conjugal transfer protein TriB [K03197]
  triH (ROD_p2421): putative conjugal transfer protein TriH [K03204]
  triE (ROD_p2451): putative conjugal transfer protein TriE [K03201]
  triG (ROD_p2431): putative conjugal transfer protein TriG [K03203]
  triI (ROD_p2411): putative conjugal transfer protein TriI [K03195]
  triC (ROD_p2481): putative conjugal transfer protein TriC [K03199; EC 7.4.2.8]
  triJ (ROD_p2401): putative conjugal transfer protein TriJ [K03196; EC 7.4.2.8]
  taxB (ROD_p2391): putative conjugal transfer coupling protein TaxB [K03205; EC 7.4.2.8]
  cts1G (ROD_27671): VgrG family T6SS protein Cts1G [K11904]
  ROD_28191: putative Rhs protein [K11904]
  cts2G (ROD_34241): VgrG family T6SS protein Cts2G [K11904]
  cts1H (ROD_27741): Hcp family T6SS protein Cts1H [K11903]
  cts2H (ROD_34191): Hcp family T6SS protein Cts2H [K11903]
  ctsH1 (ROD_38091): Hcp family T6SS protein CtsH1 [K11903]
  cts1N (ROD_27731): T6SS protein Cts1N [K11906]
  cts1U (ROD_27711): T6SS protein Cts1U [K11892]
  cts2U (ROD_34141): T6SS protein Cts2U [K11892]
  cts1V (ROD_27811): T6SS protein Cts1V [K11907]
  cts2V (ROD_34231): T6SS protein Cts2V [K11907]

Compounds on the reference map, across all species
ATP
